A KEGG organism pathway
Organism: Brachybacterium avium (Prokaryotes > Bacteria > Actinomycetota > Brachybacterium)
Derived from the reference map by orthology, which does not show that the pathway is active here.
Only part of this genome's gene assignments is listed here.

[Reactions]
- Phosphatidate => CDP-diacylglycerol. CTP + Phosphatidate <=> Diphosphate + CDP-diacylglycerol (R01799, EC 2.7.7.41). Catalysed by phosphatidate cytidylyltransferase: CFK39_13080.
- sn-Glycerol 3-phosphate <=> Glycerone phosphate. sn-Glycerol 3-phosphate + NAD+ <=> Glycerone phosphate + NADH + H+ (R00842, EC 1.1.1.94). Catalysed by glycerol-3-phosphate dehydrogenase (NAD(P)+): CFK39_01675.
- sn-Glycerol 3-phosphate <=> Glycerone phosphate. sn-Glycerol 3-phosphate + NADP+ <=> Glycerone phosphate + NADPH + H+ (R00844, EC 1.1.1.94). Catalysed by glycerol-3-phosphate dehydrogenase (NAD(P)+): CFK39_01675.
- CDP-diacylglycerol => Phosphatidylglycerophosphate. CDP-diacylglycerol + sn-Glycerol 3-phosphate <=> CMP + Phosphatidylglycerophosphate (R01801, EC 2.7.8.5). Catalysed by CDP-diacylglycerol---glycerol-3-phosphate 3-phosphatidyltransferase: pgsA (CFK39_13230).
- Phosphatidylglycerol => Cardiolipin. 2 Phosphatidylglycerol <=> Cardiolipin + Glycerol (R07390, EC 2.7.8.-). Catalysed by cardiolipin synthase A/B: cls (CFK39_12015).

The pathway described above: Glycerophospholipid metabolism - Brachybacterium avium
KEGG pathway brv00564
Class: Metabolism > Lipid metabolism
